LPS core biosynthesis in Chroococcidiopsis thermalis PCC 7203

Class: Bacterial outer membrane biogenesis. Proteins placed by automatic annotation (unreviewed entries).

Member: D-glycero-beta-D-manno-heptose-7-phosphate kinase (EC 2.7.1.167); D-glycero-beta-D-manno-heptose 1-phosphate adenylyltransferase (EC 2.7.7.70). Genes: hldE (Chro_2197, K9TZT9)
  D-glycero-beta-D-manno-heptose 7-phosphate + ATP = D-glycero-beta-D-manno-heptose 1,7-bisphosphate + ADP + H(+) [RHEA:27473]
  D-glycero-beta-D-manno-heptose 1-phosphate + ATP + H(+) = ADP-D-glycero-beta-D-manno-heptose + diphosphate [RHEA:27465]
